Organism: Nannocystis exedens. Proteins placed by automatic annotation (unreviewed entries).

Sub-pathway: AMP from IMP
Step 1 of 2: adenylosuccinate synthase (EC 6.3.4.4). Genes: purA (SAMN02745121_00577, A0A1I1T9Q1), purA (SAMN02745121_01486, A0A1I1V1Z0)
  IMP + L-aspartate + GTP = N(6)-(1,2-dicarboxyethyl)-AMP + GDP + phosphate + 2 H(+) [RHEA:15753]
Step 2 of 2: adenylosuccinate lyase (EC 4.3.2.2). Genes: SAMN02745121_00090 (A0A1I1SKK8)
  (2S)-2-[5-amino-1-(5-phospho-beta-D-ribosyl)imidazole-4-carboxamido]succinate = 5-amino-1-(5-phospho-beta-D-ribosyl)imidazole-4-carboxamide + fumarate [RHEA:23920]
  N(6)-(1,2-dicarboxyethyl)-AMP = fumarate + AMP [RHEA:16853]

Pathway: AMP biosynthesis via de novo pathway (purine metabolism) in Nannocystis exedens.
